UDP-alpha-D-glucuronate biosynthesis in Nakamurella flava

Class: Nucleotide-sugar biosynthesis. Proteins placed by automatic annotation (unreviewed entries).

Sub-pathway: UDP-alpha-D-glucuronate from UDP-alpha-D-glucose
Step 1 of 1: UDP-glucose 6-dehydrogenase (EC 1.1.1.22). Genes: FDO65_17640 (A0A4U6QBB6), FDO65_16080 (A0A4U6QCC3)
  UDP-alpha-D-glucose + 2 NAD(+) + H2O = UDP-alpha-D-glucuronate + 2 NADH + 3 H(+) [RHEA:23596]
